Target: A6HDS9
Organism: Rattus norvegicus (translated from human by orthology)
Evidence: text mining, prediction, high-throughput screens or automatic expansion of pathway diagrams; not curated as such by hand
Identifier: A6HDS9

Text-mined or predicted regulation:
- Transcription factors without a cited paper, each regulates transcription of A6HDS9: A0A8I5ZMQ8, Foxa1, Gata3, Hnf4a, Tfap2c [PAZAR, DoRothEA confidence D]; Hnf1b [HOCOMOCO, JASPAR, ReMap, DoRothEA confidence C]